4-aminobutanoate degradation in Agelaius phoeniceus

Class: Amino-acid degradation. Proteins placed by automatic annotation (unreviewed entries).

Member: succinate-semialdehyde dehydrogenase (NAD(+)) (EC 1.2.1.24); succinate-semialdehyde dehydrogenase [NAD(P)(+)] (EC 1.2.1.16). Genes: Aldh5a1 (AGEPHO_R13861, A0A7K7JSJ9)
  succinate semialdehyde + NAD(+) + H2O = succinate + NADH + 2 H(+) [RHEA:13217]
